Acetoin degradation in Paenibacillus tyrphae

Class: Ketone degradation. Proteins placed by automatic annotation (unreviewed entries).

Other members. Genes: ET33_26310 (A0A081P9K5)
